Gluconeogenesis in Shewanella loihica PV-4

Class: Carbohydrate biosynthesis. Proteins placed by automatic annotation (unreviewed entries).

Member: pyruvate, water dikinase (EC 2.7.9.2). Genes: Shew_1549 (A3QD68)
  pyruvate + ATP + H2O = phosphoenolpyruvate + AMP + phosphate + 2 H(+) [RHEA:11364]
